Organism: Manihot esculenta
Source: MapMan bin assignment (MapMan store resource 540)

Subgroup 3 (7):
- LOC110600303 (lysine-specific demethylase JMJ25)
- LOC110603091 (lysine-specific demethylase JMJ25)
- LOC110603589 (lysine-specific demethylase JMJ25)
- LOC110605221 (lysine-specific demethylase JMJ25)
- LOC110609603 (uncharacterized LOC110609603)
- LOC110620614 (lysine-specific demethylase JMJ25)
- manes.11g102400

Subgroup 4 (1):
manes.01g061100

Subgroup 5 (2):
- manes.08g037600
- LOC110606619 (F-box protein At1g78280)

Subgroup 6 (5):
- LOC110612395 (lysine-specific demethylase JMJ18)
- LOC110627356 (putative lysine-specific demethylase JMJ16)
- LOC110621647 (putative lysine-specific demethylase JMJ16)
- LOC110603778 (lysine-specific demethylase JMJ18-like)
- LOC110623605 (putative lysine-specific demethylase JMJ16)

Subgroup 7 (1):
- LOC110605158 (lysine-specific demethylase JMJ706)

Subgroup 8 (3):
- LOC110616504 (lysine-specific demethylase REF6)
- LOC110618434 (probable lysine-specific demethylase ELF6)
- LOC110631233 (lysine-specific demethylase REF6)

Subgroup 9 (1):
manes.14g062900

Subgroup 10 (2):
LOC110618015, LOC110615203

MapMan bin: Chromatin organisation > post-translational histone modification > histone methylation > JmjC-domain histone demethylase activities
Identifier: 12.3.1.4
Parent bin: Chromatin organisation > post-translational histone modification > histone methylation
Child terms with annotated genes: Chromatin organisation > post-translational histone modification > histone methylation > JmjC-domain histone demethylase activities > histone demethylase (KDM3) (7); Chromatin organisation > post-translational histone modification > histone methylation > JmjC-domain histone demethylase activities > histone demethylase (KDM5) (1); Chromatin organisation > post-translational histone modification > histone methylation > JmjC-domain histone demethylase activities > histone demethylase (JMJD6) (2); Chromatin organisation > post-translational histone modification > histone methylation > JmjC-domain histone demethylase activities > histone demethylase (PKDM7) (5); Chromatin organisation > post-translational histone modification > histone methylation > JmjC-domain histone demethylase activities > histone demethylase (PKDM8) (1); Chromatin organisation > post-translational histone modification > histone methylation > JmjC-domain histone demethylase activities > histone demethylase (PKDM9) (3); Chromatin organisation > post-translational histone modification > histone methylation > JmjC-domain histone demethylase activities > histone demethylase (PKDM11) (1); Chromatin organisation > post-translational histone modification > histone methylation > JmjC-domain histone demethylase activities > histone demethylase (PKDM12) (2)
